Transport, extracellular in Marinilactibacillus psychrotolerans DSM 19582
Subsystem of EMBL GEMs Marinilactibacillus psychrotolerans DSM 19582, a genome-scale metabolic model of Marinilactibacillus psychrotolerans DSM 19582. It holds 37 reactions and 17 genes.
The model file names no subsystems; reactions are grouped by the subsystem or pathway that their identifiers have in BiGG, VMH, KEGG or MetaCyc, so a group may be only a fragment of its pathway.

- Acetaldehyde [extracellular space] ⇌ Acetaldehyde [cytosol]. Acetaldehyde reversible transport, spontaneous (no gene).
- L-Alanine [extracellular space] + H+ [extracellular space] ⇌ L-Alanine [cytosol] + H+ [cytosol]. L alanine reversible transport via proton symport, encoded by WP_091760082.1.
- L-Alanine [extracellular space] + Sodium [extracellular space] → L-Alanine [cytosol] + Sodium [cytosol]. Alanine-Sodium symporter, encoded by WP_091760082.1.
- D Arabinose [extracellular space] ⇌ D Arabinose [cytosol]. D arabinose reversible transport, no gene assigned.
- Benzoate [extracellular space] ⇌ Benzoate [cytosol]. Benzoate transport (diffusion), spontaneous (no gene).
- Choline [extracellular space] + H+ [extracellular space] ⇌ Choline [cytosol] + H+ [cytosol]. Choline transport via proton symport, encoded by MPS01_RS00070.
- CO2 [extracellular space] ⇌ CO2 [cytosol]. CO2 transporter via diffusion, spontaneous (no gene).
- ATP [cytosol] + H2O [cytosol] + Meso-2,6-Diaminoheptanedioate [extracellular space] → Meso-2,6-Diaminoheptanedioate [cytosol] + ADP [cytosol] + H+ [cytosol] + Phosphate [cytosol]. M-diaminopimelic acid ABC transport, no gene assigned.
- H+ [extracellular space] + D-Lactate [extracellular space] ⇌ H+ [cytosol] + D-Lactate [cytosol]. D lactate transport via proton symport, no gene assigned.
- ATP [cytosol] + H2O [cytosol] + Deoxyribose [extracellular space] → ADP [cytosol] + H+ [cytosol] + Phosphate [cytosol] + Deoxyribose [cytosol]. Deoxyribose transport via ABC system, encoded by rbsD and MPS01_RS04330 and rbsC and MPS01_RS04340.
- Ethanolamine [extracellular space] ⇌ Ethanolamine [cytosol]. Ethanolamine transport via diffusion  extracellular, no gene assigned.
- D-Glyceraldehyde [extracellular space] ⇌ D-Glyceraldehyde [cytosol]. Glyceraldehyde facilitated diffusion, encoded by MPS01_RS06375.
- Glycolate [extracellular space] + H+ [extracellular space] ⇌ Glycolate [cytosol] + H+ [cytosol]. Glycolate transport via proton symport, reversible, no gene assigned.
- Glycerol [cytosol] ⇌ Glycerol [extracellular space]. Glycerol transport via channel, encoded by MPS01_RS00370 or MPS01_RS06375.
- Glycine [extracellular space] + H+ [extracellular space] ⇌ Glycine [cytosol] + H+ [cytosol]. Glycine reversible transport via proton symport, encoded by WP_091760082.1.
- Guanine [extracellular space] + H+ [extracellular space] → Guanine [cytosol] + H+ [cytosol]. Guanine reversible transport via proton symport, encoded by MPS01_RS11325.
- H2O [extracellular space] ⇌ H2O [cytosol]. H2O transport via diffusion, spontaneous (no gene).
- Hydrogen sulfide [extracellular space] ⇌ Hydrogen sulfide [cytosol]. H2St, spontaneous (no gene).
- H+ [extracellular space] + Hypoxanthine [extracellular space] → H+ [cytosol] + Hypoxanthine [cytosol]. Hypoxanthine reversible transport via proton symport, encoded by MPS01_RS11325.
- H+ [extracellular space] + Indole [extracellular space] ⇌ H+ [cytosol] + Indole [cytosol]. Indole transport via proton symport, reversible, no gene assigned.
- H+ [extracellular space] + Potassium [extracellular space] → H+ [cytosol] + Potassium [cytosol]. Potassium reversible transport  via proton symport, encoded by MPS01_RS11555 or WP_087058231.1.
- H+ [extracellular space] + Lactose [extracellular space] ⇌ H+ [cytosol] + Lactose [cytosol]. Lactose transport via proton symport, no gene assigned.
- Methanol [extracellular space] ⇌ Methanol [cytosol]. Methanol diffusion, no gene assigned.
- Sodium [cytosol] + H+ [extracellular space] → H+ [cytosol] + Sodium [extracellular space]. Sodium proton antiporter  HNA is 11, encoded by MPS01_RS04805 or MPS01_RS09970.
- Ammonium [extracellular space] ⇌ Ammonium [cytosol]. Ammonia reversible transport, encoded by MPS01_RS00575 or MPS01_RS08200 (can also be spontaneous).
- O2 [extracellular space] ⇌ O2 [cytosol]. O2 transport  diffusion, spontaneous (no gene).
- H+ [extracellular space] + Phosphate [extracellular space] ⇌ H+ [cytosol] + Phosphate [cytosol]. Phosphate reversible transport via symport, encoded by WP_091760815.1.
- H+ [extracellular space] + (R)-Pantothenate [extracellular space] ⇌ H+ [cytosol] + (R)-Pantothenate [cytosol]. Pantothenate reversible transport via proton symport, no gene assigned.
- H+ [extracellular space] + Putrescine [extracellular space] → H+ [cytosol] + Putrescine [cytosol]. Putrescine transport in via proton symport, reversible, no gene assigned.
- Ornithine [cytosol] + Putrescine [extracellular space] ⇌ Putrescine [cytosol] + Ornithine [extracellular space]. Putrescine/ornithine antiporter, encoded by MPS01_RS08880.
- Ornithine [extracellular space] ⇌ Ornithine [cytosol]. Ornithine transport via diffusion, no gene assigned.
- Spermidine [cytosol] + H+ [extracellular space] → H+ [cytosol] + Spermidine [extracellular space]. Spermidine transport out via proton antiport, no gene assigned.
- L Sorbose [extracellular space] ⇌ L Sorbose [cytosol]. L sorbose reversible transport, no gene assigned.
- H+ [extracellular space] + Succinate [extracellular space] ⇌ H+ [cytosol] + Succinate [cytosol]. Succinate transport via proton symport, no gene assigned.
- H+ [extracellular space] + Thiamin [extracellular space] → H+ [cytosol] + Thiamin [cytosol]. Thiamine transport in via proton symport, no gene assigned.
- Urea [extracellular space] ⇌ Urea [cytosol]. Urea transport via facilitate diffusion, encoded by MPS01_RS06375.
- Xanthine [extracellular space] ⇌ Xanthine [cytosol]. Xanthine reversible transport, no gene assigned.

Genes: WP_091760082.1, MPS01_RS00070, rbsD, MPS01_RS04330, rbsC, MPS01_RS04340, MPS01_RS06375, MPS01_RS00370, MPS01_RS11325, MPS01_RS11555, WP_087058231.1, MPS01_RS04805, MPS01_RS09970, MPS01_RS00575, MPS01_RS08200, WP_091760815.1, MPS01_RS08880